A KEGG organism pathway
Organism: Gleimia europaea (Prokaryotes > Bacteria > Actinomycetota > Gleimia)
Projected from a reference pathway through KEGG orthologs, so not all of it need apply to this organism.

## Reactions
* 6-Sulfo-beta-D-quinovose <=> 6-Deoxy-6-sulfo-D-fructose (R10765, EC 5.3.1.31). Catalysed by sulfoquinovose isomerase: CJ185_007300.
* (2R)-3-Sulfolactate <=> 3-Sulfopyruvate. (2R)-3-Sulfolactate + NAD+ <=> 3-Sulfopyruvate + NADH + H+ (R07136, EC 1.1.1.37). Catalysed by malate dehydrogenase: CJ185_001920.

This pathway is Sulfoquinovose metabolism - Gleimia europaea.
KEGG pathway geu00566
